Heme O biosynthesis in Pedobacter metabolipauper

Class: Porphyrin-containing compound metabolism. Proteins placed by automatic annotation (unreviewed entries).

Sub-pathway: heme O from protoheme
Step 1 of 1: heme o synthase (EC 2.5.1.141). Genes: ctaB (ATK78_4236, A0A4R6SQK7)
  heme b + (2E,6E)-farnesyl diphosphate + H2O = Fe(II)-heme o + diphosphate [RHEA:28070]
